# Sulfur relay system - Roseomonas mucosa
KEGG pathway rmuc04122
Organism: Roseomonas mucosa (Prokaryotes > Bacteria > Alphaproteobacteria > Roseomonas)
Genes are placed on KEGG's reference pathway by orthology. The organism may not use every step.
Only part of this genome's gene assignments is listed here.
Class: Genetic Information Processing > Folding, sorting and degradation

Ubiquitin and ubiquitin-like proteins (Ubls) are signalling messengers that control many cellular functions, such as cell proliferation, apoptosis, and DNA repair. It is suggested that Ub-protein modification evolved from prokaryotic sulfurtransfer systems. Molybdenum cofactor (Moco) and thiamin are sulfur-containing cofactors whose biosynthesis includes a key sulfur transfer step that uses unique sulfur carrier proteins, MoaD and ThiS. Ubiquitin, MoaD, and ThiS are all structurally related proteins whose C-termini are activated through adenylation by homologous E1-like enzymes. s2T biosynthesis may share similar chemistry with Moco and thiamin synthesis. In Saccharomyces cerevisiae, Urm1 and Uba4 function as part of a ubl protein conjugation system, though they have sequence homology to bacterial sulfur-transfer enzymes and the ability to function in sulfur transfer.

Interactions and regulation (reference wiring, genes placed by orthology)
- FOB66_06975 [iscS]/FOB66_06980 [iscS] activates FOB66_12430 [TST].
- FOB66_06975 [iscS]/FOB66_06980 [iscS] activates FOB66_09310 [tusA].
- FOB66_06975 [iscS]/FOB66_06980 [iscS] activates moeB.

Genes
- mnmA (FOB66_06995): tRNA 2-thiouridine(34) synthase MnmA [K00566; EC 2.8.1.13]
- FOB66_12430: sulfurtransferase [K01011; EC 2.8.1.1, 2.8.1.2]
- thiS (FOB66_12985): sulfur carrier protein [K03154]
- FOB66_15695: molybdenum cofactor biosynthesis protein MoaE [K03635; EC 2.8.1.12]
- moaC (FOB66_10145): cyclic pyranopterin monophosphate synthase MoaC [K03637; EC 4.6.1.17]
- moaB (FOB66_16550): molybdenum cofactor biosynthesis protein B [K03638; EC 2.7.7.75]
- moaA (FOB66_07485): GTP 3',8-cyclase MoaA [K03639; EC 4.1.99.22]
- FOB66_09310: sulfurtransferase TusA family protein [K04085; EC 2.8.1.-]
- FOB66_06975: cysteine desulfurase [K04487; EC 2.8.1.7]
- FOB66_06980: aminotransferase class V-fold PLP-dependent enzyme [K04487; EC 2.8.1.7]
- moeB (FOB66_14330): molybdopterin-synthase adenylyltransferase MoeB [K21029; EC 2.7.7.80]
- moeB (FOB66_16630): molybdopterin-synthase adenylyltransferase MoeB [K21147; EC 2.7.7.80, 2.7.7.-, 2.8.1.11, 2.8.1.-]
